Gluconeogenesis in Sphingosinithalassobacter tenebrarum zrk23

Genome GCF_011057975.1 (Alphaproteobacteria); 3 of 6 orthologous groups present.

- PpsA, Phosphoenolpyruvate synthase/pyruvate phosphate dikinase (COG0574; EC 2.7.9.1;EC 2.7.9.2): G5C33_RS03035 (WP_165328676.1, 816 aa), G5C33_RS04625 (WP_165326142.1, 901 aa)
- PckA, Phosphoenolpyruvate carboxykinase, ATP-dependent (COG1866; EC 4.1.1.49): G5C33_RS12830 (WP_165327576.1, 536 aa)
- SuhB, Archaeal fructose-1,6-bisphosphatase (COG0483; EC 3.1.3.11): G5C33_RS02605 (WP_165325785.1, 260 aa), G5C33_RS12530 (WP_165327526.1, 271 aa), G5C33_RS17290 (WP_165328283.1, 259 aa)
Not found in this genome: PckG (COG1274), Fbp (COG0158), FbpC (COG3855)
